D-Amino acid metabolism - Listeria monocytogenes L312 (serotype 4b)
KEGG pathway lmol00470
Organism: Listeria monocytogenes L312 (serotype 4b) (Prokaryotes > Bacteria > Bacilli > Listeria)
Derived from the reference map by orthology, which does not show that the pathway is active here.
Class: Metabolism > Metabolism of other amino acids

Reactions
- D-Ornithine <=> 5-Amino-2-oxopentanoic acid. D-Ornithine + 2-Oxo acid <=> 5-Amino-2-oxopentanoic acid + D-Amino acid (R02459, EC 2.6.1.21). Catalysed by D-alanine transaminase: dat (LMOL312_1621).
- D-Arginine <=> 5-Guanidino-2-oxopentanoate. D-Arginine + 2-Oxo acid <=> 5-Guanidino-2-oxopentanoate + D-Amino acid (R02924, EC 2.6.1.21). Catalysed by D-alanine transaminase: dat.
- L-Alanine <=> D-Alanine (R00401, EC 5.1.1.1). Catalysed by alanine racemase: alr (LMOL312_0886).
- D-Alanine <=> Pyruvate. D-Alanine + 2-Oxoglutarate <=> Pyruvate + D-Glutamate (R01148, EC 2.6.1.21). Catalysed by D-alanine transaminase: dat.
- D-Alanine => D-Alanyl-D-alanine. ATP + 2 D-Alanine <=> ADP + Orthophosphate + D-Alanyl-D-alanine (R01150, EC 6.3.2.4). Catalysed by D-alanine-D-alanine ligase: ddlA (LMOL312_0855).
- D-Alanine <=> Pyruvate. D-Amino acid + Pyruvate <=> 2-Oxo acid + D-Alanine (R01344, EC 2.6.1.21). Catalysed by D-alanine transaminase: dat.
- D-Alanine => O-D-Alanyl-poly(ribitol phosphate). ATP + D-Alanine + Poly(ribitol phosphate) <=> AMP + Diphosphate + O-D-Alanyl-poly(ribitol phosphate) (R02718, EC 6.1.1.13). Catalysed by D-alanine--poly(phosphoribitol) ligase subunit 1: dltA (LMOL312_0974); D-alanine--poly(phosphoribitol) ligase subunit 2: dltC (LMOL312_0972).
- D-Glutamine => D-Glutamate. D-Glutamine + H2O <=> D-Glutamate + Ammonia (R01579, EC 3.5.1.2). Catalysed by phosphoribosylformylglycinamidine synthase subunit PurQ / glutaminase: purQ (LMOL312_1777).
- D-Glutamate => UDP-N-acetylmuramoyl-L-alanyl-D-glutamate. ATP + UDP-N-acetylmuramoyl-L-alanine + D-Glutamate <=> ADP + Orthophosphate + UDP-N-acetylmuramoyl-L-alanyl-D-glutamate (R02783, EC 6.3.2.9). Catalysed by UDP-N-acetylmuramoylalanine--D-glutamate ligase: murD (LMOL312_2049).
- L-Glutamate <=> D-Glutamate (R00260, EC 5.1.1.3). Catalysed by glutamate racemase: racE (LMOL312_1225).
- D-Phenylalanine <=> Phenylpyruvate. D-Phenylalanine + 2-Oxoglutarate <=> Phenylpyruvate + D-Glutamate (R01582, EC 2.6.1.21). Catalysed by D-alanine transaminase: dat.
- LL-2,6-Diaminoheptanedioate <=> meso-2,6-Diaminoheptanedioate (R02735, EC 5.1.1.7). Catalysed by diaminopimelate epimerase: dapF (LMOL312_2021).
- meso-2,6-Diaminoheptanedioate => L-Lysine. meso-2,6-Diaminoheptanedioate <=> L-Lysine + CO2 (R00451, EC 4.1.1.20). Catalysed by diaminopimelate decarboxylase: lysA (LMOL312_1962).
- D-Lysine => 6-Amino-2-oxohexanoate. D-Lysine + 2-Oxo acid <=> 6-Amino-2-oxohexanoate + D-Amino acid (R02851, EC 2.6.1.21). Catalysed by D-alanine transaminase: dat.

Compounds on the reference map, across all species
Pyruvate; L-Glutamate; 2-Oxoglutarate; Oxaloacetate; Glycine; L-Alanine; L-Lysine; L-Aspartate; L-Arginine; L-Glutamine; L-Serine; L-Methionine; L-Ornithine; L-Phenylalanine; Acetaldehyde; L-Cysteine; D-Alanine; Putrescine; L-Histidine; L-Proline; Phenylpyruvate; L-Threonine; D-Glutamate; D-Aspartate; 5-Aminopentanoate; 2,5-Dioxopentanoate; D-Ornithine; N-Acetyl-L-glutamate; LL-2,6-Diaminoheptanedioate; meso-2,6-Diaminoheptanedioate; UDP-N-acetylmuramoyl-L-alanyl-D-glutamate; D-Lysine; D-Serine; D-Proline; D-Arginine; D-Cysteine; D-Glutamine; D-Threonine; D-Methionine; D-Alanyl-D-alanine; 5-Amino-2-oxopentanoic acid; Hydroxyproline; 4-Methylthio-2-oxobutanoic acid; Bacitracin; Cadaverine; D-Lombricine; 5-Oxo-D-proline; D-Phenylalanine; N-Phospho-D-lombricine; 6-Amino-2-oxohexanoate; 2-Amino-4-oxopentanoic acid; cis-4-Hydroxy-D-proline; 1-Pyrroline-2-carboxylate; 5-Guanidino-2-oxopentanoate; 5-D-Glutamyl-D-glutamyl-peptide; (2R,4S)-2,4-Diaminopentanoate; O-D-Alanyl-poly(ribitol phosphate); 1-Pyrroline-4-hydroxy-2-carboxylate; D-Alanyl-alanyl-poly(glycerolphosphate); (2R,5S)-2,5-Diaminohexanoate; N-Acetyl-D-phenylalanine; 2-Amino-5-oxohexanoate; Linatine; 2-Oxo-4-hydroxy-5-aminovalerate; Pyrrole-2-carboxylate; D-Histidine; Staphylopine; (2S)-2-Amino-4-{[(1R)-1-carboxy-2-(1H-imidazol-4-yl)ethyl]amino}butanoate; N-Acetyl-D-glutamate

Related pathways
- Glycolysis / Gluconeogenesis; Citrate cycle (TCA cycle); Alanine, aspartate and glutamate metabolism; Glycine, serine and threonine metabolism; Cysteine and methionine metabolism; Lysine biosynthesis; Lysine degradation; Arginine and proline metabolism; Histidine metabolism; Phenylalanine metabolism; Peptidoglycan biosynthesis; Pyruvate metabolism
